EMBL GEMs Zymomonas mobilis subsp mobilis ATCC 10988: NAD Metabolism
Organism: Zymomonas mobilis subsp mobilis ATCC 10988
5 reactions and 2 genes.
The model file names no subsystems; reactions are grouped by the subsystem or pathway that their identifiers have in BiGG, VMH, KEGG or MetaCyc, so a group may be only a fragment of its pathway.

- ATP + Deamino-NAD+ + L-Glutamine + H2O → AMP + L-Glutamate + H+ + NAD+ + Diphosphate in the cytosol. Nicotinate-mononucleotide adenylyltransferase (EC 6.3.5.1), encoded by WP_014500494.1.
- H2O + NMN → Phosphate + N Ribosylnicotinamide C11H15N2O5 in the cytosol. Nicotinamide ribonucleotide phosphohydrolase (EC 3.1.3.5), encoded by WP_011241256.1.
- Phosphate + N Ribosylnicotinamide C11H15N2O5 ⇌ H+ + Nicotinamide + Alpha-D-Ribose 1-phosphate in the cytosol. Purine nucleoside phosphorylase (EC 2.4.2.1), no gene assigned.
- H+ + Nicotinate + Alpha-D-Ribose 1-phosphate → Phosphate + Nicotinate D-ribonucleoside in the cytosol. Nucleotide phosphatase (EC 2.4.2.1), no gene assigned.
- ATP + Nicotinate D-ribonucleoside → ADP + H+ + Nicotinate D-ribonucleotide in the cytosol. Nicotinate D-ribonucleotide synthase (ATP) (EC 2.7.1.173), encoded by WP_011241256.1.